One subsystem of Gut microbiome atlas model msp_0370, a genome-scale metabolic model of Anaeromassilibacillus sp. Marseille-P3371 / Clostridia bacterium UC5.1-1E11 (metagenomic species pangenome msp_0370): 13 reactions.
The model file names no subsystems; reactions are grouped by the subsystem or pathway that their identifiers have in BiGG, VMH, KEGG or MetaCyc, so a group may be only a fragment of its pathway.

1. GTP 7,8-8,9-dihydrolase, EC 3.5.4.16
   H2O + GTP => Formamidopyrimidine nucleoside triphosphate  (cytosol)

2. Formamidopyrimidine nucleoside triphosphate 7,8-8,9-dihydrolase, EC 3.5.4.16
   H2O + Formamidopyrimidine nucleoside triphosphate <=> Formate + H+ + 2,5-Diaminopyrimidine nucleoside triphosphate  (cytosol)

3. GTP 7,8-8,9-dihydrolase, EC 3.5.4.16, 6.-.-.-
   2,5-Diaminopyrimidine nucleoside triphosphate <=> 2,5-Diamino-6-(5'-triphosphoryl-3',4'-trihydroxy-2'-oxopentyl)- amino-4-oxopyrimidine  (cytosol)

4. 2-Amino-4-hydroxy-6-(erythro-1,2,3-trihydroxypropyl), EC 3.5.4.16
   2,5-Diamino-6-(5'-triphosphoryl-3',4'-trihydroxy-2'-oxopentyl)- amino-4-oxopyrimidine => H2O + 7,8-Dihydroneopterin 3'-triphosphate  (cytosol)

5. 2-Amino-4-hydroxy-6-(erythro-1,2,3-trihydroxypropyl), EC 4.2.3.12
   7,8-Dihydroneopterin 3'-triphosphate <=> H+ + Triphosphate + 6-Pyruvoyltetrahydropterin  (cytosol)

6. 2-Amino-4-hydroxy-6-(erythro-1,2,3-trihydroxypropyl), EC 3.1.3.1
   3 H2O + 7,8-Dihydroneopterin 3'-triphosphate => 3 Phosphate + 3 H+ + Dihydroneopterin  (cytosol)

7. 2-Amino-4-hydroxy-6-(D-erythro-1,2,3-trihydroxypropyl)-7,8-, EC 4.1.2.25
   Dihydroneopterin <=> Glycolaldehyde + 6-hydroxymethyl dihydropterin  (cytosol)

8. ATP:2-amino-4-hydroxy-6-hydroxymethyl-7,8-dihydropteridine, EC 2.7.6.3
   ATP + 6-hydroxymethyl dihydropterin => AMP + 2-Amino-4-hydroxy-6-hydroxymethyl-7-8-dihydropteridinediphosphate  (cytosol)

9. chorismate:L-glutamine aminotransferase, EC 2.6.1.85
   L-Glutamine + Chorismate => L-Glutamate + ADC  (cytosol)

10. Tetrahydrofolate:L-glutamate gamma-ligase (ADP-forming), EC 6.3.2.17
   ATP + L-Glutamate + Tetrahydrofolate => ADP + Phosphate + H+ + THF-L-glutamate  (cytosol)

11. 7,8-dihydropteroate:L-glutamate ligase (ADP-forming), EC 6.3.2.12, 6.3.2.17
   ATP + L-Glutamate + Dihydropteroate => ADP + Phosphate + H+ + Dihydrofolate  (cytosol)

12. NADH:6,7-dihydropteridine oxidoreductase, EC 1.5.1.34
   NADH + H+ + Dihydrobiopterin => NAD + Tetrahydrobiopterin  (cytosol)

13. NADPH:6,7-dihydropteridine oxidoreductase, EC 1.5.1.34
   NADPH + H+ + Dihydrobiopterin => NADP + Tetrahydrobiopterin  (cytosol)

Subsystem: Folate biosynthesis